A KEGG organism pathway
Organism: Anas acuta (northern pintail) (Eukaryotes > Animals > Birds > Anseriformes)
Projected from a reference pathway through KEGG orthologs, so not all of it need apply to this organism.
Only part of this genome's gene assignments is listed here.

## Reaction sequence 1
Step 1: Glycine => 5-Aminolevulinate. Succinyl-CoA + Glycine <=> 5-Aminolevulinate + CoA + CO2 (R00830, EC 2.3.1.37). Catalysed by 5-aminolevulinate synthase: ALAS1 (137862378).
Step 2: 5-Aminolevulinate => Porphobilinogen. 2 5-Aminolevulinate <=> Porphobilinogen + 2 H2O (R00036, EC 4.2.1.24). Catalysed by porphobilinogen synthase: ALAD (137842557).
Step 3: Porphobilinogen => Hydroxymethylbilane. 4 Porphobilinogen + H2O <=> Hydroxymethylbilane + 4 Ammonia (R00084, EC 2.5.1.61). Catalysed by hydroxymethylbilane synthase: HMBS (137843640).
Step 4: Hydroxymethylbilane => Uroporphyrinogen III. Hydroxymethylbilane <=> Uroporphyrinogen III + H2O (R03165, EC 4.2.1.75). Catalysed by uroporphyrinogen-III synthase: UROS (137859748).
Step 5: Uroporphyrinogen III => Coproporphyrinogen III. Uroporphyrinogen III <=> Coproporphyrinogen III + 4 CO2 (R03197, EC 4.1.1.37). Catalysed by uroporphyrinogen decarboxylase: UROD (137860603).
Step 6: Coproporphyrinogen III => Protoporphyrinogen IX. Coproporphyrinogen III + Oxygen <=> Protoporphyrinogen IX + 2 CO2 + 2 H2O (R03220, EC 1.3.3.3). Catalysed by coproporphyrinogen III oxidase: CPOX (137863160).
Step 7: Protoporphyrinogen IX => Protoporphyrin. Protoporphyrinogen IX + 3 Oxygen <=> Protoporphyrin + 3 Hydrogen peroxide (R03222, EC 1.3.3.4). Catalysed by protoporphyrinogen/coproporphyrinogen III oxidase: PPOX (137845774).
Step 8: Protoporphyrin => Heme. Protoporphyrin + Fe2+ <=> Heme + 2 H+ (R00310, EC 4.98.1.1). Catalysed by protoporphyrin/coproporphyrin ferrochelatase: FECH (137846750).

## Reaction sequence 2 (genes listed for only part of it)
Step 1: L-Glutamyl-tRNA(Glu) => (S)-4-Amino-5-oxopentanoate. Reaction R04109.
Step 2: (S)-4-Amino-5-oxopentanoate => 5-Aminolevulinate. Reaction R02272.
Step 3: 5-Aminolevulinate => Porphobilinogen. Reaction R00036 (ALAD), as in step 2 of reaction sequence 1.
Step 4: Porphobilinogen => Hydroxymethylbilane. Reaction R00084 (HMBS), as in step 3 of reaction sequence 1.
Step 5: Hydroxymethylbilane => Uroporphyrinogen III. Reaction R03165 (UROS), as in step 4 of reaction sequence 1.
Step 6: Uroporphyrinogen III => Coproporphyrinogen III. Reaction R03197 (UROD), as in step 5 of reaction sequence 1.
Step 7: Coproporphyrinogen III => Coproporphyrin III. Coproporphyrinogen III + 3 Oxygen <=> Coproporphyrin III + 3 Hydrogen peroxide (R04178, EC 1.3.3.15). Catalysed by protoporphyrinogen/coproporphyrinogen III oxidase: PPOX.
Step 8: Coproporphyrin III => Fe-coproporphyrin III. Fe-coproporphyrin III + 2 H+ <=> Coproporphyrin III + Fe2+ (R11329, EC 4.99.1.9). Catalysed by protoporphyrin/coproporphyrin ferrochelatase: FECH.
Step 9: Fe-coproporphyrin III => Heme. Reaction R11522.

## Further reactions
L-Glutamate => L-Glutamyl-tRNA(Glu). tRNA(Glu) + L-Glutamate + ATP <=> L-Glutamyl-tRNA(Glu) + Diphosphate + AMP (R05578, EC 6.1.1.17). Catalysed by glutamyl-tRNA synthetase: EARS2 (137865055); bifunctional glutamyl/prolyl-tRNA synthetase: EPRS1 (137853551).
Cob(II)yrinate a,c diamide => Adenosyl cobyrinate a,c diamide. 2 ATP + 2 Cob(II)yrinate a,c diamide + [Reduced NADPH---hemoprotein reductase] <=> 2 Triphosphate + 2 Adenosyl cobyrinate a,c diamide + [Oxidized NADPH---hemoprotein reductase] (R12184, EC 2.5.1.17). Catalysed by cob(I)alamin adenosyltransferase: MMAB (137841314).
Cob(I)yrinate a,c diamide => Adenosyl cobyrinate a,c diamide. Cob(I)yrinate a,c diamide + ATP <=> Adenosyl cobyrinate a,c diamide + Triphosphate (R05220, EC 2.5.1.17). Catalysed by cob(I)alamin adenosyltransferase: MMAB.
Uroporphyrinogen I => Coproporphyrinogen I. Uroporphyrinogen I <=> Coproporphyrinogen I + 4 CO2 (R04972, EC 4.1.1.37). Catalysed by uroporphyrinogen decarboxylase: UROD.
Heme <=> Biliverdin + Fe2+. Heme + 3 [Reduced NADPH---hemoprotein reductase] + 3 Oxygen <=> Biliverdin + CO + Fe2+ + 3 [Oxidized NADPH---hemoprotein reductase] + 3 H2O (R00311, EC 1.14.14.18). Catalysed by heme oxygenase 1: HMOX1 (137846909).
Fe2+ => Fe3+. Oxygen + 4 Fe2+ + 4 H+ <=> 4 Fe3+ + 2 H2O (R00078, EC 1.16.3.1). Catalysed by ferritin heavy chain: FTH1 (137857839); ceruloplasmin: CP (137861100); hephaestin: HEPHL1 (137850116), HEPH (137863868); frataxin: FXN (137848446).
Biliverdin => Bilirubin. Bilirubin + NAD+ <=> Biliverdin + NADH + H+ (R02391, EC 1.3.1.24). Catalysed by biliverdin reductase: BLVRA (137852779).
Bilirubin beta-diglucuronide => D-Urobilinogen. Bilirubin beta-diglucuronide + 2 H2O + 3 Reduced acceptor <=> D-Urobilinogen + 2 D-Glucuronate + 3 Acceptor (R04979, EC 3.2.1.31). Catalysed by beta-glucuronidase: GUSB (137842081).
Biliverdin => Bilirubin. Bilirubin + NADP+ <=> Biliverdin + NADPH + H+ (R02393, EC 1.3.1.24). Catalysed by biliverdin reductase: BLVRA.
Heme => Cytochrome c. Cytochrome c <=> Apocytochrome c + Heme (R02480, EC 4.4.1.17). Catalysed by cytochrome c heme-lyase: HCCS (137860708).
Heme => Heme O. Heme + H2O + trans,trans-Farnesyl diphosphate <=> Heme O + Diphosphate (R07411, EC 2.5.1.141). Catalysed by heme o synthase: COX10 (137841542).
Cob(I)alamin => Cobamide coenzyme. ATP + Cob(I)alamin <=> Triphosphate + Cobamide coenzyme (R01492, EC 2.5.1.17). Catalysed by cob(I)alamin adenosyltransferase: MMAB.
Cobinamide => Adenosyl cobinamide. ATP + Cobinamide <=> Triphosphate + Adenosyl cobinamide (R07268, EC 2.5.1.17). Catalysed by cob(I)alamin adenosyltransferase: MMAB.

This pathway is Porphyrin metabolism - Anas acuta (northern pintail).
KEGG pathway aacu00860
Class: Metabolism > Metabolism of cofactors and vitamins

Porphyrins are a group of chemical compounds with the backbone ring structure consisting of four linked pyrrole units. Metal complexes of porphyrins, as well as those of corrinoids with the one-carbon shorter ring structure, play important biological roles. They include iron-containing heme, magnesium-containing chlorophyll, nickel-containing coenzyme F430 and cobalt-containing cobamide (such as vitamin B12 coenzyme) as shown in this map.

## Modules complete in this genome
Heme biosynthesis, animals and fungi, glycine => heme (M00868)
